Organism: Tieghemostelium lacteum. Proteins placed by automatic annotation (unreviewed entries).

Member: diphosphomevalonate decarboxylase (EC 4.1.1.33). Genes: DLAC_08395 (A0A151ZBV6)
  (R)-5-diphosphomevalonate + ATP = isopentenyl diphosphate + ADP + CO2 + phosphate [RHEA:23732]

Pathway: cholesterol biosynthesis (steroid biosynthesis) in Tieghemostelium lacteum.
